MapMan bin: Amino acid metabolism > biosynthesis > glutamate family > histidine > histidinol-phosphate phosphatase
Species: Gossypium hirsutum
Database: MapMan bin assignment (PLAZA 5.0)
Identifier: 4.1.1.2.8
Parent bin: Amino acid metabolism > biosynthesis > glutamate family > histidine

Genes assigned to this bin (2):
- Gohir.A03G196800
- Gohir.D02G218100
